Organism: Cardamine hirsuta
Source: MapMan bin assignment (PLAZA 5.0)

Genes assigned to this bin (1):
- CARHR257290

MapMan bin: Cell cycle organisation > mitosis and meiosis > meiotic recombination > meiotic crossover > FANCM-MHF DNA remodeling complex > component MHF1
Identifier: 13.3.5.5.4.2
Parent bin: Cell cycle organisation > mitosis and meiosis > meiotic recombination > meiotic crossover > FANCM-MHF DNA remodeling complex
